Lipoprotein biosynthesis (diacylglyceryl transfer) in Thermoanaerobacter siderophilus SR4

Class: Protein modification. Proteins placed by automatic annotation (unreviewed entries).

Member: phosphatidylglycerol--prolipoprotein diacylglyceryl transferase (EC 2.5.1.145). Genes: lgt (ThesiDRAFT1_1541, I9KU35)
  L-cysteinyl-[prolipoprotein] + a 1,2-diacyl-sn-glycero-3-phospho-(1'-sn-glycerol) = an S-1,2-diacyl-sn-glyceryl-L-cysteinyl-[prolipoprotein] + sn-glycerol 1-phosphate + H(+) [RHEA:56712]
